A KEGG organism pathway
Organism: Aerococcus urinaehominis (Prokaryotes > Bacteria > Bacilli > Aerococcus)
Derived from the reference map by orthology, which does not show that the pathway is active here.

[Reactions]
* Adenylyl-[sulfur-carrier protein] => Thiocarboxy-[sulfur-carrier protein]. [Enzyme]-S-sulfanylcysteine + Adenylyl-[sulfur-carrier protein] + Reduced acceptor <=> AMP + Thiocarboxy-[sulfur-carrier protein] + [Enzyme]-cysteine + Acceptor (R07461, EC 2.8.1.4). Catalysed by tRNA uracil 4-sulfurtransferase: AWM75_06655.
* Thiamin monophosphate => Thiamine. Thiamin monophosphate + H2O <=> Thiamine + Orthophosphate (R02135, EC 3.1.3.100). Catalysed by ribosome biogenesis GTPase / thiamine phosphate phosphatase: AWM75_02705.
* Thiamine => Thiamin diphosphate. ATP + Thiamine <=> AMP + Thiamin diphosphate (R00619, EC 2.7.6.2). Catalysed by thiamine pyrophosphokinase: AWM75_02695.
* Thiamin diphosphate => Thiamin monophosphate. Thiamin diphosphate + H2O <=> Thiamin monophosphate + Orthophosphate (R00615, EC 3.6.1.-). Catalysed by ribosome biogenesis GTPase / thiamine phosphate phosphatase: AWM75_02705.
* Thiamin diphosphate => Thiamin triphosphate. Thiamin diphosphate + ADP <=> Thiamin triphosphate + AMP (R11319, EC 2.7.4.3). Catalysed by adenylate kinase: AWM75_03530.
* [Enzyme]-cysteine + L-Cysteine => [Enzyme]-S-sulfanylcysteine. [Enzyme]-cysteine + L-Cysteine <=> [Enzyme]-S-sulfanylcysteine + L-Alanine (R07460, EC 2.8.1.7). Catalysed by cysteine desulfurase: AWM75_06650, AWM75_07175.

The pathway described above: Thiamine metabolism - Aerococcus urinaehominis
KEGG pathway auh00730
Class: Metabolism > Metabolism of cofactors and vitamins
